One subsystem of AGORA2 Bacteroides cellulosilyticus ERR2221326, a genome-scale metabolic model of Bacteroides cellulosilyticus ERR2221326, version 2.01: 11 reactions and 8 genes.

1. DCMP Deaminase, EC 3.5.4.12
   dCMP + H2O + H+ ⇌ dUMP + Ammonium  (cytosol)
   Genes: ERR2221326.contigs.RAST.CDS.1437
   Rhea 22927; KEGG R01663; MetaNetX MNXR97185

2. 5-Nucleotidase (dUMP), EC 3.1.3.5, 3.1.3.89
   dUMP + H2O → Deoxyuridine + phosphate  (cytosol)
   Genes: (ERR2221326.contigs.RAST.CDS.4400 or ERR2221326.contigs.RAST.CDS.4401 or ERR2221326.contigs.RAST.CDS.4578) or ERR2221326.contigs.RAST.CDS.4064
   Rhea 29358; KEGG R02102; MetaNetX MNXR102028

3. Dihydrouracil Dehydrogenase (NADP), EC 1.3.1.2
   5,6-dihydrouracil + NADP+ ⇌ H+ + NADPH + uracil  (cytosol)
   Genes: ERR2221326.contigs.RAST.CDS.4823
   Rhea 18096; KEGG R00978; MetaNetX MNXR97814

4. Dihydrothymin Dehydrogenase (NADP), EC 1.3.1.2
   5,6-dihydrothymine + NADP+ ⇌ H+ + NADPH + Thymine  (cytosol)
   Genes: ERR2221326.contigs.RAST.CDS.4823
   MetaNetX MNXR97815

5. DUTP Diphosphatase, EC 3.6.1.-, 3.6.1.23, 3.6.1.9
   dUTP + H2O → dUMP + H+ + Diphosphate  (cytosol)
   Genes: ERR2221326.contigs.RAST.CDS.3633
   Rhea 10251; KEGG R02100; MetaNetX MNXR97822

6. 5-Nucleotidase (UMP), EC 3.1.3.5
   H2O + UMP → phosphate + Uridine  (cytosol)
   Genes: ERR2221326.contigs.RAST.CDS.4400 or ERR2221326.contigs.RAST.CDS.4401 or ERR2221326.contigs.RAST.CDS.4578
   Rhea 29362; KEGG R00963; MetaNetX MNXR102032

7. 5-Nucleotidase (dCMP), EC 3.1.3.5, 3.1.3.89
   dCMP + H2O → Deoxycytidine + phosphate  (cytosol)
   Genes: ERR2221326.contigs.RAST.CDS.4400 or ERR2221326.contigs.RAST.CDS.4578 or ERR2221326.contigs.RAST.CDS.4401
   Rhea 29366; KEGG R01664; MetaNetX MNXR102033

8. Deoxycytidine Deaminase, EC 3.5.4.5
   Deoxycytidine + H2O + H+ → Deoxyuridine + Ammonium  (cytosol)
   Genes: ERR2221326.contigs.RAST.CDS.1174
   Rhea 13436; KEGG R02485; MetaNetX MNXR97207

9. 5-Nucleotidase (CMP), EC 3.1.3.5, 3.1.3.91
   CMP + H2O → Cytidine + phosphate  (cytosol)
   Genes: ERR2221326.contigs.RAST.CDS.4400 or ERR2221326.contigs.RAST.CDS.4401 or ERR2221326.contigs.RAST.CDS.4578
   Rhea 29370; KEGG R00511; MetaNetX MNXR102034

10. Cytidine Deaminase, EC 3.5.4.5
   Cytidine + H2O + H+ → Ammonium + Uridine  (cytosol)
   Genes: ERR2221326.contigs.RAST.CDS.1174
   Rhea 16072; KEGG R01878; MetaNetX MNXR97039

11. 5-Nucleotidase (dTMP), EC 3.1.3.35, 3.1.3.5, 3.1.3.89
   dTMP + H2O → phosphate + Thymidine  (cytosol)
   Genes: ERR2221326.contigs.RAST.CDS.4400 or ERR2221326.contigs.RAST.CDS.4578 or ERR2221326.contigs.RAST.CDS.4401
   Rhea 11083; KEGG R01569; MetaNetX MNXR102035

Subsystem: Pyrimidine catabolism